Glycogen biosynthesis in Enterococcus casseliflavus EC20

Class: Glycan biosynthesis. Proteins placed by automatic annotation (unreviewed entries).

Member: glucose-1-phosphate adenylyltransferase (EC 2.7.7.27). Genes: glgC (ECBG_01974, C9A4N9)
  alpha-D-glucose 1-phosphate + ATP + H(+) = ADP-alpha-D-glucose + diphosphate [RHEA:12120]
Member: starch synthase (EC 2.4.1.21). Genes: glgA (ECBG_01976, C9A4P1)
  [(1->4)-alpha-D-glucosyl](n) + ADP-alpha-D-glucose = [(1->4)-alpha-D-glucosyl](n+1) + ADP + H(+) [RHEA:18189]
Other members. Genes: glgB (ECBG_01973, C9A4N8)
